A KEGG organism pathway
Organism: Streptomyces fodineus (Prokaryotes > Bacteria > Actinomycetota > Streptomyces)
The steps and any description are KEGG's general ones. This genome's genes are matched to them by orthology.

[Reactions]
2-Oxo-2,3-dihydrofuran-5-acetate => 3-Oxoadipate. 2-Oxo-2,3-dihydrofuran-5-acetate + H2O <=> 3-Oxoadipate (R02991, EC 3.1.1.24). Catalysed by 3-oxoadipate enol-lactonase: BFF78_20425; 3-oxoadipate enol-lactonase / 4-carboxymuconolactone decarboxylase: BFF78_06730, BFF78_09300.
Cyclohexane-1-carboxylate => trans-4-Hydroxycyclohexanecarboxylate. Cyclohexane-1-carboxylate + 2 Reduced ferredoxin + Oxygen + 2 H+ <=> trans-4-Hydroxycyclohexanecarboxylate + 2 Oxidized ferredoxin + H2O (R13327, EC 1.14.15.40). Catalysed by 3-phenylpropionate/trans-cinnamate dioxygenase ferredoxin reductase component: BFF78_28690, BFF78_30635, BFF78_40680.
4-Hydroxy-2-oxopentanoate => Acetaldehyde + Pyruvate. Acetaldehyde + Pyruvate <=> 4-Hydroxy-2-oxopentanoate (R00750, EC 4.1.3.39). Catalysed by 4-hydroxy 2-oxovalerate aldolase: BFF78_29760.
2-Hydroxymuconate <=> gamma-Oxalocrotonate (R03966, EC 5.3.2.6). Catalysed by 4-oxalocrotonate tautomerase: BFF78_06335, BFF78_29720.
Benzene-1,2,4-triol => 3-Hydroxy-cis,cis-muconate. Benzene-1,2,4-triol + Oxygen <=> 3-Hydroxy-cis,cis-muconate (R04061, EC 1.13.11.37). Catalysed by hydroxyquinol 1,2-dioxygenase: BFF78_02420.
3-Oxoadipyl-CoA => Succinyl-CoA + Acetyl-CoA. Succinyl-CoA + Acetyl-CoA <=> CoA + 3-Oxoadipyl-CoA (R00829, EC 2.3.1.16). Catalysed by acetyl-CoA acyltransferase: BFF78_01835, BFF78_11000, BFF78_29370, BFF78_29555, BFF78_35035, BFF78_38000.
3,4-Dihydroxybenzoate => 3-Carboxy-cis,cis-muconate. 3,4-Dihydroxybenzoate + Oxygen <=> 3-Carboxy-cis,cis-muconate (R01631, EC 1.13.11.3). Catalysed by protocatechuate 3,4-dioxygenase, alpha subunit: BFF78_06720; protocatechuate 3,4-dioxygenase, beta subunit: BFF78_06715.
3-Carboxy-cis,cis-muconate => 2-Carboxy-2,5-dihydro-5-oxofuran-2-acetate. 2-Carboxy-2,5-dihydro-5-oxofuran-2-acetate <=> 3-Carboxy-cis,cis-muconate (R03307, EC 5.5.1.2). Catalysed by 3-carboxy-cis,cis-muconate cycloisomerase: BFF78_06725.
2-Carboxy-2,5-dihydro-5-oxofuran-2-acetate <=> 2-Oxo-2,3-dihydrofuran-5-acetate. 2-Carboxy-2,5-dihydro-5-oxofuran-2-acetate <=> 2-Oxo-2,3-dihydrofuran-5-acetate + CO2 (R03470, EC 4.1.1.44). Catalysed by 3-oxoadipate enol-lactonase / 4-carboxymuconolactone decarboxylase: BFF78_06730, BFF78_09300.
4-Hydroxybenzoate <=> 3,4-Dihydroxybenzoate. 4-Hydroxybenzoate + Oxygen + NADPH + H+ <=> 3,4-Dihydroxybenzoate + NADP+ + H2O (R01298, EC 1.14.13.2). Catalysed by p-hydroxybenzoate 3-monooxygenase: BFF78_24905, BFF78_35215.
3-Hydroxypimeloyl-CoA => 3-Oxopimeloyl-CoA. 3-Hydroxypimeloyl-CoA + NAD+ <=> 3-Oxopimeloyl-CoA + NADH + H+ (R05305, EC 1.1.1.35). Catalysed by 3-hydroxyacyl-CoA dehydrogenase / enoyl-CoA hydratase / 3-hydroxybutyryl-CoA epimerase: BFF78_06570.
3-Oxopimeloyl-CoA => Glutaryl-CoA. 3-Oxopimeloyl-CoA + CoA <=> Glutaryl-CoA + Acetyl-CoA (R05586, EC 2.3.1.16). Catalysed by acetyl-CoA acyltransferase: BFF78_01835, BFF78_11000, BFF78_29370, BFF78_29555, BFF78_35035, BFF78_38000.
Glutaryl-CoA => Crotonoyl-CoA. Glutaryl-CoA + Electron-transferring flavoprotein <=> Crotonoyl-CoA + Reduced electron-transferring flavoprotein + CO2 (R02488, EC 1.3.8.6). Catalysed by glutaryl-CoA dehydrogenase: BFF78_32680.
Crotonoyl-CoA => (S)-3-Hydroxybutanoyl-CoA. (S)-3-Hydroxybutanoyl-CoA <=> Crotonoyl-CoA + H2O (R03026, EC 4.2.1.17). Catalysed by enoyl-CoA hydratase: BFF78_13815; 3-hydroxyacyl-CoA dehydrogenase / enoyl-CoA hydratase / 3-hydroxybutyryl-CoA epimerase: BFF78_06570.
(S)-3-Hydroxybutanoyl-CoA => Acetoacetyl-CoA. (S)-3-Hydroxybutanoyl-CoA + NADP+ <=> Acetoacetyl-CoA + NADPH + H+ (R01976, EC 1.1.1.157). Catalysed by 3-hydroxybutyryl-CoA dehydrogenase: BFF78_09050, BFF78_14195, BFF78_20970, BFF78_33590, BFF78_40870.
Acetoacetyl-CoA => Acetyl-CoA. 2 Acetyl-CoA <=> CoA + Acetoacetyl-CoA (R00238, EC 2.3.1.16, 2.3.1.9). Catalysed by acetyl-CoA C-acetyltransferase: BFF78_01835, BFF78_29370, BFF78_38000, BFF78_06575, BFF78_14125, BFF78_24930, BFF78_38710; acetyl-CoA acyltransferase: BFF78_01835, BFF78_11000, BFF78_29370, BFF78_29555, BFF78_35035, BFF78_38000.

[Compounds on the reference map, across all species]
Pyruvate; Acetyl-CoA; Oxaloacetate; Acetaldehyde; Catechol; Succinyl-CoA; Phenol; 4-Hydroxybenzoate; Benzoate; 2,3-Dihydroxybenzoate; 3,4-Dihydroxybenzoate; Acetoacetyl-CoA; Benzoyl-CoA; Glutaryl-CoA; Hydroquinone; 3-Hydroxybenzoate; 2-Hydroxy-2,4-pentadienoate; 2,5-Dihydroxybenzoate; 2-Hydroxymuconate semialdehyde; 3-Oxoadipate; Crotonoyl-CoA; Pimeloyl-CoA; (S)-3-Hydroxybutanoyl-CoA; 3-Carboxy-cis,cis-muconate; 2-Carboxy-2,5-dihydro-5-oxofuran-2-acetate; Benzene; Resorcinol; 2-Maleylacetate; 3-Oxoadipyl-CoA; Glutaconyl-1-CoA; cis,cis-Muconate; 2-Hydroxymuconate; 4-Methoxybenzoate; Benzene-1,2,4-triol; 4-Hydroxybenzoyl-CoA; gamma-Oxalocrotonate; 2-Oxo-2,3-dihydrofuran-5-acetate; 4-Hydroxy-2-oxopentanoate; 2-Pyrone-4,6-dicarboxylate; 3-Hydroxy-cis,cis-muconate; 4-Oxocyclohexanecarboxylate; cis-1,2-Dihydrobenzene-1,2-diol; 4-Carboxy-4-hydroxy-2-oxoadipate; (1E,3E)-4-Hydroxybuta-1,3-diene-1,2,4-tricarboxylate; trans-4-Hydroxycyclohexanecarboxylate; (1E)-4-Oxobut-1-ene-1,2,4-tricarboxylate; 3-Carboxy-2-hydroxymuconate semialdehyde; 4-Carboxy-2-hydroxymuconate semialdehyde; 3-Carboxy-2,5-dihydro-5-oxofuran-2-acetate; 2-Hydroxy-2-hydropyrone-4,6-dicarboxylate; Parapyruvate; 4-Methylene-2-oxoglutarate; (1R,6S)-1,6-Dihydroxycyclohexa-2,4-diene-1-carboxylate; Cyclohexa-1,5-diene-1-carbonyl-CoA; 2-Aminobenzenesulfonate; 3-Sulfocatechol; 3-Hydroxypimeloyl-CoA; 3-Oxopimeloyl-CoA; 6-Carboxyhex-2-enoyl-CoA; 6-Hydroxycyclohex-1-ene-1-carbonyl-CoA; Cyclohexa-2,5-diene-1-carbonyl-CoA; Cyclohexa-1,4-diene-1-carbonyl-CoA; Cyclohex-1-ene-1-carbonyl-CoA; 2-Hydroxycyclohexane-1-carbonyl-CoA; 2-Oxocyclohexane-1-carbonyl-CoA; 6-Oxocyclohex-1-ene-1-carbonyl-CoA; Cyclohexane-1-carboxylate; Cyclohexane-1-carbonyl-CoA; 5-Carboxy-2-pentenoyl-CoA; (S)-5-Oxo-2,5-dihydrofuran-2-acetate; 3,4-Didehydroadipyl-CoA; 3,4-Didehydroadipyl-CoA semialdehyde; 2,3-Epoxy-2,3-dihydrobenzoyl-CoA; 2,6-Dihydroxybenzoate; cis-4-Hydroxycyclohexane-1-carboxylate; 4-Oxocyclohex-2-ene-1-carboxylate; 4-Oxocyclohex-2,5-dienecarboxylate

The pathway described above: Benzoate degradation - Streptomyces fodineus
KEGG pathway spun00362
Class: Metabolism > Xenobiotics biodegradation and metabolism

[Related pathways]
Glycolysis / Gluconeogenesis; Citrate cycle (TCA cycle); Tyrosine metabolism; Phenylalanine metabolism; Chlorocyclohexane and chlorobenzene degradation; Aminobenzoate degradation; Folate biosynthesis
